EMBL GEMs Thalassospira alkalitolerans JCM 18968: Glycine and Serine Metabolism
Organism: Thalassospira alkalitolerans JCM 18968
9 reactions and 15 genes.
The model file names no subsystems; reactions are grouped by the subsystem or pathway that their identifiers have in BiGG, VMH, KEGG or MetaCyc, so a group may be only a fragment of its pathway.

- Nicotinamide adenine dinucleotide phosphate + D-Serine <=> 2-Aminomalonate semialdehyde + H+ + Nicotinamide adenine dinucleotide phosphate - reduced in the cytosol. D-serine dehydrogenase, encoded by WP_085619028.1.
- Nicotinamide adenine dinucleotide phosphate + L-Serine <=> 2-Aminomalonate semialdehyde + H+ + Nicotinamide adenine dinucleotide phosphate - reduced in the cytosol. L-serine dehydrogenase (EC 1.1.1.276), encoded by WP_085617891.1 or WP_085619028.1.
- ATP + (R)-Glycerate => D-Glycerate 2-phosphate + ADP + H+ in the cytosol. Glycerate kinase (EC 2.7.1.31), encoded by WP_085618476.1.
- 3-Phospho-D-glycerate + Nicotinamide adenine dinucleotide => 3-Phosphohydroxypyruvate + H+ + Nicotinamide adenine dinucleotide - reduced in the cytosol. Phosphoglycerate dehydrogenase (EC 1.1.1.95), encoded by WP_085615511.1 or WP_085619951.1 or WP_085620202.1 or WP_085620251.1.
- 3-Phosphohydroxypyruvate + L-Glutamate => 2-Oxoglutarate + O-Phospho-L-serine in the cytosol. Phosphoserine transaminase (EC 2.6.1.52), encoded by WP_085618163.1.
- H2O + O-Phospho-L-serine => Phosphate + L-Serine in the cytosol. Phosphoserine phosphatase (L-serine) (EC 3.1.3.3), encoded by WP_085616460.1.
- L-Serine + 5,6,7,8-Tetrahydrofolate <=> Glycine + H2O + 5,10-Methylenetetrahydrofolate in the cytosol. Glycine hydroxymethyltransferase, reversible (EC 2.1.2.1), encoded by WP_085617235.1.
- L-Serine => Ammonium + Pyruvate in the cytosol. L-serine deaminase (EC 4.3.1.19), encoded by WP_085617197.1 or WP_085618085.1 or WP_085619880.1 or WP_085620037.1.
- Nicotinamide adenine dinucleotide + L-Threonine => L-2-Amino-3-oxobutanoate + H+ + Nicotinamide adenine dinucleotide - reduced in the cytosol. L-threonine dehydrogenase (EC 1.1.1.103), encoded by WP_085615922.1.

Genes: WP_085619028.1, WP_085617235.1, WP_085618476.1, WP_085617891.1, WP_085615511.1, WP_085619951.1, WP_085620202.1, WP_085620251.1, WP_085618163.1, WP_085616460.1, WP_085617197.1, WP_085618085.1, WP_085619880.1, WP_085620037.1, WP_085615922.1